Spermidine biosynthesis in Streptohalobacillus salinus

Class: Amine and polyamine biosynthesis. Proteins placed by automatic annotation (unreviewed entries).

Sub-pathway: spermidine from putrescine
Step 1 of 1: spermidine synthase (EC 2.5.1.16). Genes: speE (DES38_10387, A0A2V3WCN0)
  S-adenosyl 3-(methylsulfanyl)propylamine + putrescine = S-methyl-5'-thioadenosine + spermidine + H(+) [RHEA:12721]
